A0A8I6G728
Organism: Rattus norvegicus (translated from human by orthology)
Identifier: A0A8I6G728

Regulation collected from pathway and interaction resources:
Transcription factors without a cited paper, each regulates transcription of A0A8I6G728: F7EYG9 [HOCOMOCO, KEGG, DoRothEA confidence C]